EMBL GEMs Salinispora arenicola CNS 205: Glycine, serine and threonine metabolism
Organism: Salinispora arenicola CNS 205
3 reactions and 4 genes.
The model file names no subsystems; reactions are grouped by the subsystem or pathway that their identifiers have in BiGG, VMH, KEGG or MetaCyc, so a group may be only a fragment of its pathway.

reaction | equation | compartment | EC | gene rule | PMID
BETALDHx: Betaine-aldehyde dehydrogenase | Betaine aldehyde + H2O + Nicotinamide adenine dinucleotide -> Glycine betaine + 2 H+ + Nicotinamide adenine dinucleotide - reduced | cytosol | 1.2.1.8 | FB564_RS23715 [WP_012181823_1] or WP_012182938.1 | -
GCCa: Glycine-cleavage complex | Glycine + H+ + Lipoylprotein -> CO2 + S Aminomethyldihydrolipoylprotein | cytosol | 1.4.4.2 | WP_012182659.1 | -
SER_AL: SER AL | L-Serine -> H+ + Pyruvate + Ammonia | cytosol | 4.3.1.19 | WP_012184526.1 | -

Genes: FB564_RS23715, WP_012182938.1, WP_012182659.1, WP_012184526.1